Purine metabolism - Actinomyces massiliensis
KEGG pathway amas00230
Organism: Actinomyces massiliensis (Prokaryotes > Bacteria > Actinomycetota > Actinomyces)
Projected from a reference pathway through KEGG orthologs, so not all of it need apply to this organism.
Class: Metabolism > Nucleotide metabolism

De novo purine biosynthesis, PRPP + glutamine => IMP (module M00048, complete in this genome):
1. 5-Phospho-alpha-D-ribose 1-diphosphate + L-Glutamine => 5-Phosphoribosylamine. 5-Phosphoribosylamine + Diphosphate + L-Glutamate <=> L-Glutamine + 5-Phospho-alpha-D-ribose 1-diphosphate + H2O (R01072, EC 2.4.2.14). Catalysed by amidophosphoribosyltransferase: purF (QU670_02060).
2. 5-Phosphoribosylamine => 5'-Phosphoribosylglycinamide. ATP + 5-Phosphoribosylamine + Glycine <=> ADP + Orthophosphate + 5'-Phosphoribosylglycinamide (R04144, EC 6.3.4.13). Catalysed by phosphoribosylamine---glycine ligase: purD (QU670_01905).
3. 5'-Phosphoribosylglycinamide => 5'-Phosphoribosyl-N-formylglycinamide. Formate + ATP + 5'-Phosphoribosylglycinamide <=> ADP + Orthophosphate + 5'-Phosphoribosyl-N-formylglycinamide (R06974, EC 6.3.1.21). Catalysed by phosphoribosylglycinamide formyltransferase 2: purT (QU670_08290).
4. 5'-Phosphoribosyl-N-formylglycinamide => 2-(Formamido)-N1-(5'-phosphoribosyl)acetamidine. ATP + 5'-Phosphoribosyl-N-formylglycinamide + L-Glutamine + H2O <=> ADP + Orthophosphate + 2-(Formamido)-N1-(5'-phosphoribosyl)acetamidine + L-Glutamate (R04463, EC 6.3.5.3). Catalysed by phosphoribosylformylglycinamidine synthase subunit PurS: QU670_01930; phosphoribosylformylglycinamidine synthase subunit PurQ / glutaminase: purQ (QU670_01935); phosphoribosylformylglycinamidine synthase subunit PurL: purL (QU670_01950).
5. 2-(Formamido)-N1-(5'-phosphoribosyl)acetamidine => Aminoimidazole ribotide. ATP + 2-(Formamido)-N1-(5'-phosphoribosyl)acetamidine <=> ADP + Orthophosphate + Aminoimidazole ribotide (R04208, EC 6.3.3.1). Catalysed by phosphoribosylformylglycinamidine cyclo-ligase: purM (QU670_02065).
6. Aminoimidazole ribotide => 5-Carboxyamino-1-(5-phospho-D-ribosyl)imidazole. ATP + Aminoimidazole ribotide + HCO3- <=> ADP + Orthophosphate + 5-Carboxyamino-1-(5-phospho-D-ribosyl)imidazole (R07404, EC 6.3.4.18). Catalysed by 5-(carboxyamino)imidazole ribonucleotide synthase: QU670_11240.
7. 5-Carboxyamino-1-(5-phospho-D-ribosyl)imidazole <=> 1-(5-Phospho-D-ribosyl)-5-amino-4-imidazolecarboxylate (R07405, EC 5.4.99.18). Catalysed by 5-(carboxyamino)imidazole ribonucleotide mutase: purE (QU670_11235).
8. 1-(5-Phospho-D-ribosyl)-5-amino-4-imidazolecarboxylate <=> 1-(5'-Phosphoribosyl)-5-amino-4-(N-succinocarboxamide)-imidazole. ATP + 1-(5-Phospho-D-ribosyl)-5-amino-4-imidazolecarboxylate + L-Aspartate <=> ADP + Orthophosphate + 1-(5'-Phosphoribosyl)-5-amino-4-(N-succinocarboxamide)-imidazole (R04591, EC 6.3.2.6). Catalysed by phosphoribosylaminoimidazole-succinocarboxamide synthase: QU670_01915.
9. 1-(5'-Phosphoribosyl)-5-amino-4-(N-succinocarboxamide)-imidazole <=> 1-(5'-Phosphoribosyl)-5-amino-4-imidazolecarboxamide. 1-(5'-Phosphoribosyl)-5-amino-4-(N-succinocarboxamide)-imidazole <=> Fumarate + 1-(5'-Phosphoribosyl)-5-amino-4-imidazolecarboxamide (R04559, EC 4.3.2.2). Catalysed by adenylosuccinate lyase: purB (QU670_00400).
10. 1-(5'-Phosphoribosyl)-5-amino-4-imidazolecarboxamide => 1-(5'-Phosphoribosyl)-5-formamido-4-imidazolecarboxamide. 10-Formyltetrahydrofolate + 1-(5'-Phosphoribosyl)-5-amino-4-imidazolecarboxamide <=> Tetrahydrofolate + 1-(5'-Phosphoribosyl)-5-formamido-4-imidazolecarboxamide (R04560, EC 2.1.2.3). Catalysed by phosphoribosylaminoimidazolecarboxamide formyltransferase / IMP cyclohydrolase: purH (QU670_10225).
11. 1-(5'-Phosphoribosyl)-5-formamido-4-imidazolecarboxamide <=> IMP. IMP + H2O <=> 1-(5'-Phosphoribosyl)-5-formamido-4-imidazolecarboxamide (R01127, EC 3.5.4.10). Catalysed by phosphoribosylaminoimidazolecarboxamide formyltransferase / IMP cyclohydrolase: purH.

Guanine ribonucleotide biosynthesis, IMP => GDP,GTP (module M00050, complete in this genome):
1. IMP => Xanthosine 5'-phosphate. IMP + NAD+ + H2O <=> Xanthosine 5'-phosphate + NADH + H+ (R01130, EC 1.1.1.205). Catalysed by IMP dehydrogenase: guaB (QU670_03875), QU670_03885.
2. Xanthosine 5'-phosphate => GMP. ATP + Xanthosine 5'-phosphate + Ammonia <=> AMP + Diphosphate + GMP (R01230, EC 6.3.5.2). Catalysed by GMP synthase (glutamine-hydrolysing): guaA (QU670_04010), QU670_13705, QU670_13715. Alternatively: ATP + Xanthosine 5'-phosphate + L-Glutamine + H2O <=> AMP + Diphosphate + GMP + L-Glutamate (R01231, EC 6.3.5.2). Catalysed by GMP synthase (glutamine-hydrolysing): guaA, QU670_13705, QU670_13715.
3. GMP <=> GDP. ATP + GMP <=> ADP + GDP (R00332, EC 2.7.4.8). Catalysed by guanylate kinase: gmk (QU670_08745).
4. GDP <=> GTP. ATP + GDP <=> ADP + GTP (R00330, EC 2.7.4.6). Catalysed by nucleoside-diphosphate kinase: ndk (QU670_05050).

Adenine ribonucleotide biosynthesis, IMP => ADP,ATP (module M00049, complete in this genome):
1. IMP => N6-(1,2-Dicarboxyethyl)-AMP. GTP + IMP + L-Aspartate <=> GDP + Orthophosphate + N6-(1,2-Dicarboxyethyl)-AMP (R01135, EC 6.3.4.4). Catalysed by adenylosuccinate synthase: QU670_01845.
2. N6-(1,2-Dicarboxyethyl)-AMP => AMP. N6-(1,2-Dicarboxyethyl)-AMP <=> Fumarate + AMP (R01083, EC 4.3.2.2). Catalysed by adenylosuccinate lyase: purB.
3. AMP <=> ADP. ATP + AMP <=> 2 ADP (R00127, EC 2.7.4.3). Catalysed by adenylate kinase: QU670_03690.
4. ADP <=> ATP. ATP + NDP <=> ADP + Nucleoside triphosphate (R00331, EC 2.7.4.6). Catalysed by nucleoside-diphosphate kinase: ndk.

Deoxyribonucleotide biosynthesis, ADP/GDP/CDP/UDP => dATP/dGTP/dCTP/dUTP (module M00053, complete in this genome):
1. ADP => dADP. dADP + Thioredoxin disulfide + H2O <=> Thioredoxin + ADP (R02017, EC 1.17.4.1). Catalysed by ribonucleoside-diphosphate reductase alpha chain: nrdE (QU670_14185); ribonucleoside-diphosphate reductase beta chain: nrdF (QU670_14150).
2. dADP <=> dATP. ATP + dADP <=> ADP + dATP (R01137, EC 2.7.4.6). Catalysed by nucleoside-diphosphate kinase: ndk.
3. New starting compound: GDP => dGDP. dGDP + Thioredoxin disulfide + H2O <=> GDP + Thioredoxin (R02019, EC 1.17.4.1). Catalysed by ribonucleoside-diphosphate reductase alpha chain: nrdE; ribonucleoside-diphosphate reductase beta chain: nrdF.
4. dGDP <=> dGTP. ATP + dGDP <=> ADP + dGTP (R01857, EC 2.7.4.6). Catalysed by nucleoside-diphosphate kinase: ndk.
5. New starting compound: CDP => dCDP. dCDP + Thioredoxin disulfide + H2O <=> Thioredoxin + CDP (R02024, EC 1.17.4.1). Catalysed by ribonucleoside-diphosphate reductase alpha chain: nrdE; ribonucleoside-diphosphate reductase beta chain: nrdF.
6. dCDP => dCTP. ATP + dCDP <=> ADP + dCTP (R02326, EC 2.7.4.6). Catalysed by nucleoside-diphosphate kinase: ndk.
7. New starting compound: UDP => dUDP. dUDP + Thioredoxin disulfide + H2O <=> Thioredoxin + UDP (R02018, EC 1.17.4.1). Catalysed by ribonucleoside-diphosphate reductase alpha chain: nrdE; ribonucleoside-diphosphate reductase beta chain: nrdF.
8. dUDP => dUTP. ATP + dUDP <=> ADP + dUTP (R02331, EC 2.7.4.6). Catalysed by nucleoside-diphosphate kinase: ndk.

Further reactions:
  Adenosine => Inosine. Adenosine + H2O <=> Inosine + Ammonia (R01560, EC 3.5.4.4). Catalysed by adenosine deaminase: QU670_03280; purine-nucleoside/S-methyl-5'-thioadenosine phosphorylase / adenosine deaminase: pgeF (QU670_05670).
  Inosine <=> Hypoxanthine. Inosine + Orthophosphate <=> Hypoxanthine + alpha-D-Ribose 1-phosphate (R01863, EC 2.4.2.1). Catalysed by purine-nucleoside phosphorylase: QU670_13720; purine-nucleoside/S-methyl-5'-thioadenosine phosphorylase / adenosine deaminase: pgeF.
  (S)-Allantoin <=> Allantoate. (S)-Allantoin + H2O <=> Allantoate (R02425, EC 3.5.2.5). Catalysed by allantoinase: allB (QU670_00210).
  Guanosine <=> Guanine. Guanosine + Orthophosphate <=> Guanine + alpha-D-Ribose 1-phosphate (R02147, EC 2.4.2.1). Catalysed by purine-nucleoside phosphorylase: QU670_13720; purine-nucleoside/S-methyl-5'-thioadenosine phosphorylase / adenosine deaminase: pgeF.
  D-Ribose 5-phosphate => 5-Phospho-alpha-D-ribose 1-diphosphate. ATP + D-Ribose 5-phosphate <=> AMP + 5-Phospho-alpha-D-ribose 1-diphosphate (R01049, EC 2.7.6.1). Catalysed by ribose-phosphate pyrophosphokinase: QU670_12415.
  1-(5'-Phosphoribosyl)-5-amino-4-imidazolecarboxamide <=> 5-Amino-4-imidazolecarboxyamide. 1-(5'-Phosphoribosyl)-5-amino-4-imidazolecarboxamide + Diphosphate <=> 5-Amino-4-imidazolecarboxyamide + 5-Phospho-alpha-D-ribose 1-diphosphate (R04378, EC 2.4.2.7). Catalysed by adenine phosphoribosyltransferase: QU670_08980.
  Hypoxanthine => IMP. IMP + Diphosphate <=> Hypoxanthine + 5-Phospho-alpha-D-ribose 1-diphosphate (R01132, EC 2.4.2.8). Catalysed by hypoxanthine phosphoribosyltransferase: hpt (QU670_02640).
  Adenine <=> Deoxyadenosine. Deoxyadenosine + Orthophosphate <=> Adenine + 2-Deoxy-D-ribose 1-phosphate (R02557, EC 2.4.2.1). Catalysed by purine-nucleoside phosphorylase: QU670_13720.
  dAMP <=> dADP. ATP + dAMP <=> ADP + dADP (R01547, EC 2.7.4.3). Catalysed by adenylate kinase: QU670_03690.
  Deoxyadenosine => Deoxyinosine. Deoxyadenosine + H2O <=> Deoxyinosine + Ammonia (R02556, EC 3.5.4.4). Catalysed by adenosine deaminase: QU670_03280.
  Deoxyinosine <=> Hypoxanthine. Deoxyinosine + Orthophosphate <=> Hypoxanthine + 2-Deoxy-D-ribose 1-phosphate (R02748, EC 2.4.2.1). Catalysed by purine-nucleoside phosphorylase: QU670_13720.
  AMP <=> Adenine. AMP + Diphosphate <=> Adenine + 5-Phospho-alpha-D-ribose 1-diphosphate (R00190, EC 2.4.2.7). Catalysed by adenine phosphoribosyltransferase: QU670_08980.
  Inosine => Hypoxanthine. Inosine + H2O <=> Hypoxanthine + D-Ribose (R01770, EC 3.2.2.2). Catalysed by inosine/uridine nucleosidase: QU670_12970.
  Adenosine <=> Adenine. Adenosine + Orthophosphate <=> Adenine + alpha-D-Ribose 1-phosphate (R01561, EC 2.4.2.1). Catalysed by purine-nucleoside phosphorylase: QU670_13720; purine-nucleoside/S-methyl-5'-thioadenosine phosphorylase / adenosine deaminase: pgeF.
  Xanthine => Xanthosine 5'-phosphate. Xanthosine 5'-phosphate + Diphosphate <=> Xanthine + 5-Phospho-alpha-D-ribose 1-diphosphate (R02142, EC 2.4.2.8). Catalysed by hypoxanthine phosphoribosyltransferase: hpt.
  Xanthosine <=> Xanthine. Xanthosine + Orthophosphate <=> Xanthine + alpha-D-Ribose 1-phosphate (R02297, EC 2.4.2.1). Catalysed by purine-nucleoside phosphorylase: QU670_13720.
  (S)-Allantoin <=> (R)(-)-Allantoin (R03925, EC 5.1.99.3). Catalysed by allantoin racemase: QU670_00195.
  Carbamoyl phosphate => HCO3- + Ammonia. ATP + Ammonia + HCO3- <=> ADP + Carbamoyl phosphate + H2O (R00150, EC 2.7.2.2). Catalysed by carbamate kinase: arcC (QU670_00200), QU670_08695.
  Allantoate => Carbamoyl phosphate + (S)-Ureidoglycine. Allantoate + Orthophosphate <=> (S)-Ureidoglycine + Carbamoyl phosphate (R12703, EC 2.1.3.16). Catalysed by ureidoglycine carbamoyltransferase: QU670_00215.
  ADP => P1,P4-Bis(5'-adenosyl)tetraphosphate. ADP + ATP <=> Orthophosphate + P1,P4-Bis(5'-adenosyl)tetraphosphate (R00126, EC 2.7.7.53). Catalysed by ATP adenylyltransferase: QU670_09050.
  ATP => 3',5'-Cyclic AMP. ATP <=> 3',5'-Cyclic AMP + Diphosphate (R00089, EC 4.6.1.1). Catalysed by adenylate cyclase: QU670_11270.
  ATP => dATP. ATP + Formate <=> dATP + CO2 + H2O (R11634, EC 1.1.98.6). Catalysed by ribonucleoside-triphosphate reductase (formate): QU670_01020.
  GMP => IMP. IMP + Ammonia + NADP+ <=> GMP + NADPH + H+ (R01134, EC 1.7.1.7). Catalysed by GMP reductase: QU670_13920.
  Guanine => GMP. GMP + Diphosphate <=> Guanine + 5-Phospho-alpha-D-ribose 1-diphosphate (R01229, EC 2.4.2.8). Catalysed by hypoxanthine phosphoribosyltransferase: hpt.
  dGTP => dGMP. dGTP + H2O <=> dGMP + Diphosphate (R01855, EC 3.6.1.-). Catalysed by XTP/dITP diphosphohydrolase: rdgB (QU670_06305).
  dGMP <=> dGDP. ATP + dGMP <=> ADP + dGDP (R02090, EC 2.7.4.8). Catalysed by guanylate kinase: gmk.
  N6-Succino-2-amino-2'-deoxyadenylate => dZMP. N6-Succino-2-amino-2'-deoxyadenylate <=> dZMP + Fumarate (R12851, EC 4.3.2.2). Catalysed by adenylosuccinate lyase: purB.
  dZMP => dZDP. dZMP + ATP <=> dZDP + ADP (R12852, EC 2.7.4.8). Catalysed by guanylate kinase: gmk.
  dZDP => dZTP. dZDP + ATP <=> dZTP + ADP (R12853, EC 2.7.4.6). Catalysed by nucleoside-diphosphate kinase: ndk.
  Deoxyguanosine <=> Guanine. Deoxyguanosine + Orthophosphate <=> Guanine + 2-Deoxy-D-ribose 1-phosphate (R01969, EC 2.4.2.1). Catalysed by purine-nucleoside phosphorylase: QU670_13720.
  dGTP => Deoxyguanosine. dGTP + H2O <=> Deoxyguanosine + Triphosphate (R01856, EC 3.1.5.1). Catalysed by dGTPase: QU670_09560.
  GTP => Guanosine 3'-diphosphate 5'-triphosphate. ATP + GTP <=> AMP + Guanosine 3'-diphosphate 5'-triphosphate (R00429, EC 2.7.6.5). Catalysed by GTP diphosphokinase / guanosine-3',5'-bis(diphosphate) 3'-diphosphatase: QU670_08975.
  Guanosine 3'-diphosphate 5'-triphosphate <=> Guanosine 3',5'-bis(diphosphate). Guanosine 3'-diphosphate 5'-triphosphate + H2O <=> Guanosine 3',5'-bis(diphosphate) + Orthophosphate (R03409, EC 3.6.1.11, 3.6.1.40). Catalysed by exopolyphosphatase / guanosine-5'-triphosphate,3'-diphosphate pyrophosphatase: QU670_12310.
  Guanosine 3',5'-bis(diphosphate) <=> GDP. Guanosine 3',5'-bis(diphosphate) + H2O <=> GDP + Diphosphate (R00336, EC 3.1.7.2). Catalysed by GTP diphosphokinase / guanosine-3',5'-bis(diphosphate) 3'-diphosphatase: QU670_08975.
  GTP => 3',5'-Cyclic GMP. GTP <=> 3',5'-Cyclic GMP + Diphosphate (R00434, EC 4.6.1.1). Catalysed by adenylate cyclase: QU670_11270.
  GTP => dGTP. GTP + Formate <=> dGTP + CO2 + H2O (R11633, EC 1.1.98.6). Catalysed by ribonucleoside-triphosphate reductase (formate): QU670_01020.
  IDP <=> ITP. ATP + IDP <=> ADP + ITP (R00722, EC 2.7.4.6). Catalysed by nucleoside-diphosphate kinase: ndk.
  ITP => IMP. ITP + H2O <=> IMP + Diphosphate (R00720, EC 3.6.1.66). Catalysed by XTP/dITP diphosphohydrolase: rdgB.
  alpha-D-Ribose 1-phosphate <=> D-Ribose 5-phosphate (R01057, EC 5.4.2.2). Catalysed by phosphoglucomutase: pgm (QU670_00520).
  XTP => Xanthosine 5'-phosphate. XTP + H2O <=> Xanthosine 5'-phosphate + Diphosphate (R02720, EC 3.6.1.66). Catalysed by XTP/dITP diphosphohydrolase: rdgB.
  dIDP <=> dITP. ATP + dIDP <=> ADP + dITP (R03530, EC 2.7.4.6). Catalysed by nucleoside-diphosphate kinase: ndk.
  dITP => 2'-Deoxyinosine 5'-phosphate. dITP + H2O <=> 2'-Deoxyinosine 5'-phosphate + Diphosphate (R03531, EC 3.6.1.66). Catalysed by XTP/dITP diphosphohydrolase: rdgB.
  Sulfate => Adenylyl sulfate. ATP + Sulfate <=> Diphosphate + Adenylyl sulfate (R00529, EC 2.7.7.4). Catalysed by sulfate adenylyltransferase subunit 1: QU670_04990; sulfate adenylyltransferase subunit 2: cysD (QU670_04995).
  Adenylyl sulfate => P1,P4-Bis(5'-adenosyl)tetraphosphate. Adenylyl sulfate + ATP <=> Sulfate + P1,P4-Bis(5'-adenosyl)tetraphosphate (R01618, EC 2.7.7.53). Catalysed by ATP adenylyltransferase: QU670_09050.

Other genes on the map:
  QU670_02020: 5'-nucleotidase C-terminal domain-containing protein

Modules complete in this genome:
  De novo purine biosynthesis, PRPP + glutamine => IMP (M00048)
  Adenine ribonucleotide biosynthesis, IMP => ADP,ATP (M00049)
  Guanine ribonucleotide biosynthesis, IMP => GDP,GTP (M00050)
  Deoxyribonucleotide biosynthesis, ADP/GDP/CDP/UDP => dATP/dGTP/dCTP/dUTP (M00053)
  PRPP biosynthesis, ribose-5P => PRPP (M00005)
